A KEGG organism pathway
Organism: Sulfobacillus acidophilus TPY (Prokaryotes > Bacteria > Clostridia > Sulfobacillus)
Projected from a reference pathway through KEGG orthologs, so not all of it need apply to this organism.

## Reaction sequence 1 (genes listed for only part of it)
Step 1: GTP => 2,5-Diamino-6-(5-phospho-D-ribosylamino)pyrimidin-4(3H)-one. GTP + 4 H2O <=> Formate + 2,5-Diamino-6-(5-phospho-D-ribosylamino)pyrimidin-4(3H)-one + 2 Orthophosphate (R00425, EC 3.5.4.25). Catalysed by 3,4-dihydroxy 2-butanone 4-phosphate synthase / GTP cyclohydrolase II: ribB (TPY_2203), ribBA (TPY_0231).
Step 2: 2,5-Diamino-6-(5-phospho-D-ribosylamino)pyrimidin-4(3H)-one => 5-Amino-6-(5'-phosphoribosylamino)uracil. 2,5-Diamino-6-(5-phospho-D-ribosylamino)pyrimidin-4(3H)-one + H2O <=> 5-Amino-6-(5'-phosphoribosylamino)uracil + Ammonia (R03459, EC 3.5.4.26). Catalysed by diaminohydroxyphosphoribosylaminopyrimidine deaminase / 5-amino-6-(5-phosphoribosylamino)uracil reductase: ribD (TPY_0233).
Step 3: 5-Amino-6-(5'-phosphoribosylamino)uracil => 5-Amino-6-(5'-phospho-D-ribitylamino)uracil. 5-Amino-6-(5'-phospho-D-ribitylamino)uracil + NADP+ <=> 5-Amino-6-(5'-phosphoribosylamino)uracil + NADPH + H+ (R03458, EC 1.1.1.193). Catalysed by diaminohydroxyphosphoribosylaminopyrimidine deaminase / 5-amino-6-(5-phosphoribosylamino)uracil reductase: ribD.
Step 4: 5-Amino-6-(5'-phospho-D-ribitylamino)uracil => 5-Amino-6-(1-D-ribitylamino)uracil. Reaction R07280. No gene is listed for this step.
Step 5: New starting compound: D-Ribulose 5-phosphate => L-3,4-Dihydroxybutan-2-one 4-phosphate. D-Ribulose 5-phosphate <=> L-3,4-Dihydroxybutan-2-one 4-phosphate + Formate (R07281, EC 4.1.99.12). Catalysed by 3,4-dihydroxy 2-butanone 4-phosphate synthase: ribB; 3,4-dihydroxy 2-butanone 4-phosphate synthase / GTP cyclohydrolase II: ribB, ribBA.
Step 6: 5-Amino-6-(1-D-ribitylamino)uracil + L-3,4-Dihydroxybutan-2-one 4-phosphate => 6,7-Dimethyl-8-(D-ribityl)lumazine. 5-Amino-6-(1-D-ribitylamino)uracil + L-3,4-Dihydroxybutan-2-one 4-phosphate <=> 6,7-Dimethyl-8-(D-ribityl)lumazine + 2 H2O + Orthophosphate (R04457, EC 2.5.1.78). Catalysed by 6,7-dimethyl-8-ribityllumazine synthase: ribH (TPY_0230).
Step 7: 6,7-Dimethyl-8-(D-ribityl)lumazine => Riboflavin. 2 6,7-Dimethyl-8-(D-ribityl)lumazine <=> Riboflavin + 5-Amino-6-(1-D-ribitylamino)uracil (R00066, EC 2.5.1.9). Catalysed by riboflavin synthase: ribE (TPY_0232).
Step 8: Riboflavin => FMN. ATP + Riboflavin <=> ADP + FMN (R00549, EC 2.7.1.26). Catalysed by riboflavin kinase / FMN adenylyltransferase: ribF (TPY_1697).
Step 9: FMN => FAD. ATP + FMN <=> Diphosphate + FAD (R00161, EC 2.7.7.2). Catalysed by riboflavin kinase / FMN adenylyltransferase: ribF.

## Further reactions
* Dimethylallyl diphosphate => Dimethylallyl phosphate. Dimethylallyl diphosphate + H2O <=> Dimethylallyl phosphate + Orthophosphate (R12896, EC 3.6.1.-). Catalysed by ADP-ribose diphosphatase: nudF (TPY_1125), nudF (TPY_3269).

The pathway described above: Riboflavin metabolism - Sulfobacillus acidophilus TPY
KEGG pathway say00740
Class: Metabolism > Metabolism of cofactors and vitamins
